One subsystem of AGORA2 Acinetobacter lwoffii SH145, a genome-scale metabolic model of Acinetobacter lwoffii SH145, version 2.01: 19 reactions and 6 genes.

1. alpha-amino acid:NAD+ oxidoreductase (deaminating)
   alpha-Amino acid + Water + Nicotinamide adenine dinucleotide <-> 2-Oxocarboxylate + Nicotinamide adenine dinucleotide - reduced + Ammonium  (cytosol)
   Genes: WP_004279649.1

2. Hydrolysis of L-alanyl-L-aspartate, EC 3.4.11.23
   L-alanyl-L-aspartate + Water <-> L-alanine + L-aspartate  (cytosol)
   Genes: (WP_004278735.1 or HMPREF0017_RS02110 or HMPREF0017_RS03420) or HMPREF0017_RS10885 or HMPREF0017_RS02535
   MetaNetX MNXR63966

3. Hydrolysis of L-alanyl-L-glutamine, EC 3.4.11.23
   L-alanyl-L-glutamine + Water <-> L-alanine + L-glutamine  (cytosol)
   Genes: (WP_004278735.1 or HMPREF0017_RS02110 or HMPREF0017_RS03420) or HMPREF0017_RS10885 or HMPREF0017_RS02535
   MetaNetX MNXR63967

4. Hydrolysis of L-alanyl-L-glutamate, EC 3.4.11.23
   L-alanyl-L-glutamate + Water <-> L-alanine + L-glutamate  (cytosol)
   Genes: (HMPREF0017_RS03420 or HMPREF0017_RS02110 or WP_004278735.1) or HMPREF0017_RS10885 or HMPREF0017_RS02535
   MetaNetX MNXR46338

5. Hydrolysis of L-alanylglycine, EC 3.4.11.23
   L-alanylglycine + Water <-> L-alanine + Glycine  (cytosol)
   Genes: (WP_004278735.1 or HMPREF0017_RS02110 or HMPREF0017_RS03420) or HMPREF0017_RS10885 or HMPREF0017_RS02535
   MetaNetX MNXR63968

6. Hydrolysis of L-alanyl-L-histidine, EC 3.4.11.23
   L-alanyl-L-histidine + Water <-> L-alanine + L-histidine  (cytosol)
   Genes: (HMPREF0017_RS03420 or WP_004278735.1 or HMPREF0017_RS02110) or HMPREF0017_RS10885 or HMPREF0017_RS02535
   MetaNetX MNXR63969

7. Hydrolysis of L-alanyl-L-leucine, EC 3.4.11.23
   L-alanyl-L-leucine + Water <-> L-alanine + L-leucine  (cytosol)
   Genes: (WP_004278735.1 or HMPREF0017_RS02110 or HMPREF0017_RS03420) or HMPREF0017_RS10885 or HMPREF0017_RS02535
   MetaNetX MNXR14387

8. Hydrolysis of L-alanyl-L-threonine, EC 3.4.11.23
   L-alanyl-L-threonine + Water <-> L-alanine + L-threonine  (cytosol)
   Genes: (HMPREF0017_RS03420 or WP_004278735.1 or HMPREF0017_RS02110) or HMPREF0017_RS10885 or HMPREF0017_RS02535
   MetaNetX MNXR80879

9. Hydrolysis of L-methionyl-L-alanine, EC 3.4.11.23
   Water + L-methionyl-L-alanine <-> L-alanine + L-methionine  (cytosol)
   Genes: (HMPREF0017_RS03420 or HMPREF0017_RS02110 or WP_004278735.1) or HMPREF0017_RS10885 or HMPREF0017_RS02535
   MetaNetX MNXR80876

10. Hydrolysis of Glycyl-L-methionine, EC 3.4.11.23
   Glycyl-L-methionine + Water <-> Glycine + L-methionine  (cytosol)
   Genes: (HMPREF0017_RS03420 or HMPREF0017_RS02110 or WP_004278735.1) or HMPREF0017_RS10885 or HMPREF0017_RS02535
   MetaNetX MNXR63965

11. Hydrolysis of Glycyl-L-asparagine, EC 3.4.11.23
   Glycyl-L-asparagine + Water <-> L-asparagine + Glycine  (cytosol)
   Genes: (WP_004278735.1 or HMPREF0017_RS02110 or HMPREF0017_RS03420) or HMPREF0017_RS10885 or HMPREF0017_RS02535
   MetaNetX MNXR63971

12. Hydrolysis of Glycyl-L-aspartate, EC 3.4.11.23
   Glycyl-L-aspartate + Water <-> L-aspartate + Glycine  (cytosol)
   Genes: (HMPREF0017_RS03420 or HMPREF0017_RS02110 or WP_004278735.1) or HMPREF0017_RS10885 or HMPREF0017_RS02535
   MetaNetX MNXR63975

13. Hydrolysis of Glycyl-L-glutamine, EC 3.4.11.23
   Glycyl-L-glutamine + Water <-> L-glutamine + Glycine  (cytosol)
   Genes: (HMPREF0017_RS03420 or HMPREF0017_RS02110 or WP_004278735.1) or HMPREF0017_RS10885 or HMPREF0017_RS02535
   MetaNetX MNXR63972

14. Hydrolysis of Glycyl-L-glutamate, EC 3.4.11.23
   Glycyl-L-glutamate + Water <-> L-glutamate + Glycine  (cytosol)
   Genes: (HMPREF0017_RS03420 or HMPREF0017_RS02110 or WP_004278735.1) or HMPREF0017_RS10885 or HMPREF0017_RS02535
   MetaNetX MNXR63973

15. Hydrolysis of Glycylleucine, EC 3.4.11.2
   Glycylleucine + Water <-> Glycine + L-leucine  (cytosol)
   Genes: (HMPREF0017_RS03420 or WP_004278735.1 or HMPREF0017_RS02110) or HMPREF0017_RS10885 or HMPREF0017_RS02535
   MetaNetX MNXR100349

16. Hydrolysis of Glycylphenylalanine, EC 3.4.11.2
   Glycylphenylalanine + Water <-> Glycine + L-phenylalanine  (cytosol)
   Genes: (HMPREF0017_RS02110 or WP_004278735.1 or HMPREF0017_RS03420) or HMPREF0017_RS10885 or HMPREF0017_RS02535
   MetaNetX MNXR100357

17. Hydrolysis of Prolylglycine, EC 3.4.13.18
   Glycylproline + Water <-> Glycine + L-proline  (cytosol)
   Genes: (HMPREF0017_RS03420 or WP_004278735.1 or HMPREF0017_RS02110) or HMPREF0017_RS10885 or HMPREF0017_RS02535
   MetaNetX MNXR100360

18. Hydrolysis of Glycyl-L-tyrosine, EC 3.4.11.23
   Glycyl-L-tyrosine + Water <-> Glycine + L-tyrosine  (cytosol)
   Genes: (HMPREF0017_RS03420 or HMPREF0017_RS02110 or WP_004278735.1) or HMPREF0017_RS10885 or HMPREF0017_RS02535
   MetaNetX MNXR29607

19. Gly-Cys aminopeptidase
   Gly-Cys + Water -> L-cysteine + Glycine  (cytosol)
   Genes: (HMPREF0017_RS03420 or HMPREF0017_RS02110 or WP_004278735.1) or HMPREF0017_RS10885 or HMPREF0017_RS02535
   MetaNetX MNXR29604

Genes: WP_004279649.1, WP_004278735.1, HMPREF0017_RS02110, HMPREF0017_RS03420, HMPREF0017_RS10885, HMPREF0017_RS02535

Subsystem: Peptide metabolism